3-hydroxypropanoate cycle in Paragemmobacter aquarius
Subsystem of Gemmobacter-aquarius (paromita98/RECONSTRUCTION-OF-GENOME-SCALE-METABOLIC-MODEL), a genome-scale metabolic model of Paragemmobacter aquarius. It holds 18 reactions and 16 genes.

reaction | equation | compartment | EC | gene rule | PMID
carbonate hydro-lyase (carbon-dioxide-forming) | H+ + H2CO3 <=> H2O + CO2 | cytosol | 4.2.1.1 | NZ_CP028918_1_1196366_1197541 and NZ_CP028918_1_1203695_1204690 | -
3-oxopropanoate:NADP+ oxidoreductase (CoA-malonylating) | NADP + CoA + 3-Oxopropanoate <=> H+ + NADPH + Malonyl-CoA | cytosol | 1.2.1.18 | NZ_CP028918_1_1631166_1629670 | -
(R)-Methylmalonyl-CoA CoA-carbonylmutase | L-methylmalonyl-CoA <=> Succinyl-CoA | cytosol | 5.4.99.2 | NZ_CP028918_1_1052682_1054829 or NZ_CP028918_1_2657739_2659820 | -
succinyl-CoA:malate CoA-transferase | L-Malate + Succinyl-CoA <=> Succinate + Malyl-CoA | cytosol | 2.8.3.22 | - | -
Succinyl-CoA:citramalate CoA-transferase | H+ + Succinyl-CoA + Itaconate <=> Succinate + Itaconyl-CoA | cytosol | 2.8.3.22 | - | -
Succinyl-CoA:citramalate CoA-transferase | H+ + Succinyl-CoA + Citramalate <=> Succinate + Citramalyl-CoA | cytosol | 2.8.3.22 | - | -
Succinyl-CoA:citramalate CoA-transferase | H+ + Succinyl-CoA + S-Citramalate <=> L-Citramalyl-CoA + Succinate | cytosol | 2.8.3.22 | - | -
(3S)-3-carboxy-3-hydroxypropanoyl-CoA glyoxylate-lyase (acetyl-CoA-forming) | Malyl-CoA <=> Glyoxalate + Acetyl-CoA | cytosol | 4.1.3.24 | NZ_CP028918_1_3344166_3345095 or NZ_CP028918_1_3350053_3349103 | -
Acetyl-CoA carbon-dioxide ligase | Acetyl-CoA + carboxybiotin => Malonyl-CoA + BIOT | cytosol | 2.1.3.15 | NZ_CP028918_1_333461_334315 and NZ_CP028918_1_3348830_3347880 | -
Acetyl-CoA:carbon-dioxide ligase (ADP-forming) | Acetyl-CoA + Carboxybiotin-carboxyl-carrier protein => Malonyl-CoA + Holo-[carboxylase] | cytosol | 2.1.3.15 | NZ_CP028918_1_333461_334315 and NZ_CP028918_1_3348830_3347880 | -
biotin-carboxyl-carrier-protein:carbon-dioxide ligase (ADP-forming) | ATP + H2CO3 + Holo-[carboxylase] => Phosphate + H+ + ADP + Carboxybiotin-carboxyl-carrier protein | cytosol | 6.3.4.14 | NZ_CP028918_1_1050030_1052030 or NZ_CP028918_1_2116028_2117356 or NZ_CP028918_1_889833_886393 | -
L-erythro-3-Methylmalyl-CoA glyoxylate-lyase (propanoyl-CoA-forming) | H+ + Glyoxalate + Propionyl-CoA <=> L-erythro-3-Methylmalyl-CoA | cytosol | 4.1.3.24 | NZ_CP028918_1_3344166_3345095 or NZ_CP028918_1_3350053_3349103 | -
Methylmalonyl-CoA epimerase | L-methylmalonyl-CoA <=> D-methylmalonyl-CoA | cytosol | 5.1.99.1 | NZ_CP028918_1_2662192_2661791 | -
3-Hydroxypropionyl-CoA hydro-lyase | 3-Hydroxypropanoyl-CoA <=> H2O + Acrylyl-CoA | cytosol | 4.2.1.17 | NZ_CP028918_1_3273665_3275830 | -
propanoyl-CoA:NADP+ 2-oxidoreductase | NADPH + Acrylyl-CoA => NADP + Propionyl-CoA | cytosol | 1.3.1.84 | NZ_CP028918_1_1338625_1337645 | -
Propanoyl-CoA:carbon-dioxide ligase (ADP-forming) | ATP + H2CO3 + Propionyl-CoA => Phosphate + H+ + ADP + D-methylmalonyl-CoA | cytosol | 6.4.1.3 | NZ_CP028918_1_1046565_1048094 and NZ_CP028918_1_1050030_1052030 | -
butanoyl-CoA:carbon-dioxide ligase (ADP-forming) | 4 H+ + ATP + H2CO3 + Butyryl-CoA => Phosphate + ADP + Ethylmalonyl-CoA | cytosol | 6.4.1.3 | NZ_CP028918_1_1046565_1048094 and NZ_CP028918_1_1050030_1052030 | -
3-hydroxypropionate:NADP+ oxidoreductase | H+ + NADPH + 3-Oxopropanoate => NADP + Hydracrylic acid | cytosol | 1.1.1.298 | - | -

Genes: NZ_CP028918_1_1196366_1197541, NZ_CP028918_1_1203695_1204690, NZ_CP028918_1_3344166_3345095, NZ_CP028918_1_3350053_3349103, NZ_CP028918_1_1631166_1629670, NZ_CP028918_1_1052682_1054829, NZ_CP028918_1_2657739_2659820, NZ_CP028918_1_1338625_1337645, NZ_CP028918_1_1046565_1048094, NZ_CP028918_1_1050030_1052030, NZ_CP028918_1_2662192_2661791, NZ_CP028918_1_3273665_3275830, NZ_CP028918_1_333461_334315, NZ_CP028918_1_3348830_3347880, NZ_CP028918_1_2116028_2117356, NZ_CP028918_1_889833_886393